Abscisic acid biosynthesis

Organism: Ananas comosus
Source: Plant Reactome R-ACO-1119374; GO: abscisic acid biosynthetic process (GO:0009688)

Inferred computationally, by protein orthology, from the curated rice pathway; names of forms and residue numbers follow that pathway's proteins.

Parent pathway: ABA biosynthesis and mediated signaling; Abscisic acid homeostasis

Steps in order:

1. 9-cis-epoxycarotenoid dioxygenase
Inputs: 9'-cis-neoxanthin [plastid] + O2 [plastid]
Outputs: C25-allenic-apo-aldehyde [plastid] + xanthoxin [cytosol]
Catalysed by: Homologues of 9-cis-epoxycarotenoid dioxygenase (LOC_Os03g44380) [plastid], 9-cis-epoxycarotenoid dioxygenase activity (EC 1.13.11.51)
Where:
  C25-allenic-apo-aldehyde = (3S,5R,6R)-3,5-dihydroxy-6,7-didehydro-5,6-dihydro-12'-apo-beta-caroten-12'-al
  xanthoxin = 2-cis,4-trans-xanthoxin
  Homologues of 9-cis-epoxycarotenoid dioxygenase (LOC_Os03g44380) = any of LOC109715641, Aco031352.1.path1
Followed by: step 2

2. Xanthoxin dehydrogenase
Inputs: NAD+ + xanthoxin
Outputs: H+ + NADH + abscisic aldehyde
Compartment: cytosol
Catalysed by: Aco000623.1.path1, oxidoreductase activity (EC 1)

Genes (3): Aco000623.1.path1, Aco031352.1.path1, LOC109715641